Phytophthora infestans T30-4

Carbohydrate-active enzymes of this genome, by CAZy family (locus or protein name [GenBank protein]).
Taxonomy ID: 403677
Lineage: cellular organisms; Eukaryota; stramenopiles; Oomycetes; Peronosporales; Phytophthora; Phytophthora infestans
Carbohydrate Esterases (CE) in 4 proteins

CE5 (4): PITG_12361 (Cut3); PITG_12401 (Cut1); PITG_12422 (Cut4); PITG_12832 (Cut2)